Clusters of the STRING functional association network
Organism: Malus domestica
Each line gives the genes, then the name.

DVH24_031169, DVH24_007481, DVH24_007289, DVH24_002052, DVH24_041612, DVH24_022097, PSD2, DVH24_013991, DVH24_014137, DVH24_011052, DVH24_038503, DVH24_025940 -> Mixed, incl. Ether lipid metabolism, and Phospholipid metabolism
DVH24_007481, DVH24_007289, DVH24_002052, DVH24_022097, PSD2, DVH24_011052 -> Mixed, incl. Lecithin:cholesterol/phospholipid:diacylglycerol acyltransferase, and Synthesis of PS
DVH24_027470, DVH24_030724, DVH24_028920, DVH24_039397, DVH24_039399, DVH24_019333, DVH24_040027, DVH24_004563, DVH24_036860, DVH24_036226, DVH24_005855, DVH24_017107, DVH24_000427, DVH24_000331, DVH24_000431, DVH24_008285, DVH24_024015, DVH24_024887, DVH24_021391, DVH24_021392, DVH24_001575, DVH24_030258, DVH24_030380, DVH24_038384, DVH24_003979, DVH24_038920, DVH24_026432, DVH24_023214, DVH24_034017, DVH24_034003 -> Mixed, incl. ABC-transporter extension domain, and ZC3H15/TMA46 family, C-terminal
DVH24_027841, DVH24_012876, DVH24_020238, DVH24_014125, DVH24_011707, DVH24_026091 -> Plasmalogen synthase activity, and Cardiolipin biosynthetic process
DVH24_030956, DVH24_025249, DVH24_025329, DVH24_012753, DVH24_029087, DVH24_029468, DVH24_029596, DVH24_019684, DVH24_019288, DVH24_041184, DVH24_004526, DVH24_004901, DVH24_034814, DVH24_005785, DVH24_035292, DVH24_020384, DVH24_026595, DVH24_026853, DVH24_018142, DVH24_018322, DVH24_018169, DVH24_017714 -> Glycerolipid metabolism
DVH24_030956, DVH24_025249, DVH24_029468, DVH24_029596, DVH24_019684, DVH24_041184, DVH24_004526, DVH24_004901, DVH24_005785, DVH24_035292, DVH24_026853, DVH24_018142, DVH24_018322, DVH24_018169 -> Glycerolipid metabolism
DVH24_027470, DVH24_039397, DVH24_039399, DVH24_040027, DVH24_004563, DVH24_036860, DVH24_036226, DVH24_005855, DVH24_017107, DVH24_000427, DVH24_000331, DVH24_000431, DVH24_008285, DVH24_024015, DVH24_021391, DVH24_001575, DVH24_030258, DVH24_030380, DVH24_003979, DVH24_038920, DVH24_026432, DVH24_023214, DVH24_034017 -> Mixed, incl. ABC-transporter extension domain, and ZC3H15/TMA46 family, C-terminal
DVH24_029468, DVH24_029596, DVH24_005785, DVH24_018142, DVH24_018322, DVH24_018169 -> Diacylglycerol O-acyltransferase 1, and Phospholipid:diacylglycerol acyltransferase activity
DVH24_027470, DVH24_039397, DVH24_039399, DVH24_040027, DVH24_004563, DVH24_036226, DVH24_017107, DVH24_000427, DVH24_000331, DVH24_000431, DVH24_008285, DVH24_024015, DVH24_001575, DVH24_030258, DVH24_003979, DVH24_023214, DVH24_034017 -> Mixed, incl. ZC3H15/TMA46 family, C-terminal, and GTP binding protein, second domain
DVH24_025329, DVH24_012753, DVH24_019288, DVH24_034814, DVH24_020384 -> Digalactosyldiacylglycerol synthase 1/2, and Monogalactosyldiacylglycerol (MGDG) synthase
DVH24_030719, DVH24_027852, DVH24_007464, DVH24_037341, DVH24_015669, DVH24_012846, DVH24_028970, DVH24_012881, DVH24_039268, DVH24_042641, DVH24_019549, DVH24_019631, DVH24_039686, DVH24_004955, DVH24_005055, DVH24_002404, DVH24_042289, DVH24_000068, DVH24_034665, DVH24_031676, DVH24_032675, DVH24_035512, DVH24_020261, DVH24_006807, DVH24_014245, DVH24_016043, DVH24_023908, DVH24_024168, DVH24_024437, DVH24_007963, GPAT, DVH24_010087, DVH24_000812, DVH24_026589, DVH24_001268, DVH24_003909, DVH24_004152, DVH24_006575, DVH24_018133, DVH24_005283, DVH24_017607, DVH24_023077 -> Phospholipid/glycerol acyltransferase, and glycerol-3-phosphate dehydrogenase complex
DVH24_030719, DVH24_027852, DVH24_007464, DVH24_037341, DVH24_028970, DVH24_042641, DVH24_019549, DVH24_019631, DVH24_039686, DVH24_004955, DVH24_042289, DVH24_000068, DVH24_034665, DVH24_031676, DVH24_032675, DVH24_035512, DVH24_006807, DVH24_014245, DVH24_023908, DVH24_024168, DVH24_024437, GPAT, DVH24_010087, DVH24_026589, DVH24_003909, DVH24_005283, DVH24_023077 -> Phospholipid/glycerol acyltransferase, and glycerol-3-phosphate dehydrogenase complex
DVH24_030719, DVH24_027852, DVH24_042641, DVH24_019631, DVH24_039686, DVH24_004955, DVH24_034665, DVH24_032675, DVH24_035512, DVH24_006807, DVH24_014245, DVH24_024168, GPAT, DVH24_010087, DVH24_026589, DVH24_023077 -> glycerol-3-phosphate O-acyltransferase activity, and Glycerol-3-phosphate dehydrogenase, NAD-dependent
DVH24_027852, DVH24_042641, DVH24_039686, DVH24_004955, DVH24_034665, DVH24_006807, DVH24_014245, DVH24_024168, GPAT, DVH24_026589, DVH24_023077 -> glycerol-3-phosphate O-acyltransferase activity, and Cyclic-nucleotide phosphodiesterase activity
DVH24_027852, DVH24_039686, DVH24_034665, DVH24_014245, GPAT, DVH24_026589 -> glycerol-3-phosphate O-acyltransferase activity, and Cyclic-nucleotide phosphodiesterase activity
DVH24_027470, DVH24_039399, DVH24_004563, DVH24_000427, DVH24_000331, DVH24_000431, DVH24_023214, DVH24_034017 -> GTP binding protein, second domain, and GIR2-like
DVH24_007464, DVH24_028970, DVH24_019549, DVH24_042289, DVH24_003909 -> Acyltransferase C-terminus, and 1-acyl-sn-glycerol-3-phosphate acyltransferase
DVH24_015669, DVH24_012881, DVH24_039268, DVH24_005055, DVH24_020261, DVH24_007963, DVH24_001268, DVH24_004152, DVH24_018133, DVH24_017607 -> Lysophospholipid acyltransferase activity
DVH24_012881, DVH24_039268, DVH24_020261, DVH24_001268, DVH24_004152 -> 1-acylglycerophosphoserine O-acyltransferase activity, and Lysophosphatidic acid acyltransferase activity
DVH24_015669, DVH24_005055, DVH24_007963, DVH24_018133, DVH24_017607 -> Mixed, incl. GPAT, N-terminal domain superfamily, and 1-acyl-sn-glycerol-3-phosphate acyltransferase
DVH24_028271, DVH24_027435, DVH24_037153, DVH24_031287, DVH24_015560, DVH24_015559, DVH24_015445, DVH24_012926, DVH24_028913, DVH24_039342, DVH24_001839, DVH24_016903, DVH24_041621, DVH24_022099, DVH24_000107, DVH24_042418, DVH24_034551, DVH24_020192, DVH24_031700, DVH24_031858, DVH24_033268, DVH24_014047, DVH24_024028, DVH24_035903, DVH24_011784, DVH24_011057, DVH24_011056, DVH24_038493, DVH24_038683, DVH24_017560, DVH24_017779, DVH24_018050, DVH24_025964, DVH24_023330, DVH24_023202, DVH24_033964 -> Mixed, incl. Inositol metabolic process, and Cytidylyltransferase family
DVH24_028271, DVH24_027435, DVH24_037153, DVH24_015560, DVH24_015559, DVH24_012926, DVH24_028913, DVH24_039342, DVH24_001839, DVH24_016903, DVH24_041621, DVH24_022099, DVH24_042418, DVH24_034551, DVH24_020192, DVH24_031700, DVH24_031858, DVH24_033268, DVH24_014047, DVH24_024028, DVH24_035903, DVH24_011784, DVH24_011057, DVH24_011056, DVH24_038493, DVH24_017560, DVH24_018050, DVH24_025964, DVH24_023330, DVH24_023202, DVH24_033964 -> Mixed, incl. Inositol metabolic process, and Cytidylyltransferase family
DVH24_028271, DVH24_037153, DVH24_015560, DVH24_012926, DVH24_028913, DVH24_001839, DVH24_016903, DVH24_034551, DVH24_020192, DVH24_031858, DVH24_024028, DVH24_035903, DVH24_011784, DVH24_011057, DVH24_011056, DVH24_017560, DVH24_025964, DVH24_023330, DVH24_033964 -> Mixed, incl. Inositol metabolic process, and Phospholipid metabolism
DVH24_028271, DVH24_037153, DVH24_012926, DVH24_028913, DVH24_034551, DVH24_020192, DVH24_031858, DVH24_011784, DVH24_011057, DVH24_011056, DVH24_017560, DVH24_023330, DVH24_033964 -> Inositol phosphate biosynthetic process, and Inositol biosynthetic process
DVH24_028271, DVH24_012926, DVH24_034551, DVH24_031858, DVH24_011784, DVH24_017560 -> Mixed, incl. Synthesis of pyrophosphates in the cytosol, and Phosphatidate cytidylyltransferase, eukaryota
DVH24_015560, DVH24_001839, DVH24_016903, DVH24_024028, DVH24_035903, DVH24_025964 -> Cytidylyltransferase family, and Acyl chain remodelling of PG
DVH24_027435, DVH24_015559, DVH24_039342, DVH24_041621, DVH24_022099, DVH24_042418, DVH24_031700, DVH24_014047, DVH24_038493, DVH24_018050, DVH24_023202 -> Inositol metabolic process, and Inositol 3-kinase activity
DVH24_039342, DVH24_041621, DVH24_022099, DVH24_042418, DVH24_038493 -> Inositol 3-kinase activity, and Inositol biosynthetic process
DVH24_027931, DVH24_007288, DVH24_018785, DVH24_023504, DVH24_002057, DVH24_040539, DVH24_035091, DVH24_035090, DVH24_036410, DVH24_022053, DVH24_037703, DVH24_032581, DVH24_015906, DVH24_014284, DVH24_009139, DVH24_011017, DVH24_014983, DVH24_038779 -> Phosphatidylcholine biosynthetic process, and Ethanolamine-phosphate cytidylyltransferase
DVH24_027931, DVH24_007288, DVH24_018785, DVH24_023504, DVH24_002057, DVH24_035091, DVH24_036410, DVH24_022053, DVH24_037703, DVH24_032581, DVH24_015906, DVH24_009139, DVH24_011017 -> Phosphonate and phosphinate metabolism, and Phosphoethanolamine N-methyltransferase
DVH24_023504, DVH24_022053, DVH24_037703, DVH24_032581, DVH24_015906, DVH24_009139, DVH24_011017 -> Choline-phosphate cytidylyltransferase activity, and Phosphoethanolamine N-methyltransferase
DVH24_027548, DVH24_007684, DVH24_007131, DVH24_012442, DVH24_012662, DVH24_030027, DVH24_042642, DVH24_040747, DVH24_040234, DVH24_005985, DVH24_017430, DVH24_017386, DVH24_000401, DVH24_020463, DVH24_020743, DVH24_006808, DVH24_023907, DVH24_011340, DVH24_014751, DVH24_030283, DVH24_038794, DVH24_018321 -> Mixed, incl. Depolymerisation of the Nuclear Lamina, and DEP domain
DVH24_012442, DVH24_030027, DVH24_042642, DVH24_040234, DVH24_005985, DVH24_017430, DVH24_017386, DVH24_020743, DVH24_006808, DVH24_011340, DVH24_014751 -> Depolymerisation of the Nuclear Lamina, and DEP domain
DVH24_012442, DVH24_005985, DVH24_017430, DVH24_017386, DVH24_020743, DVH24_014751 -> Depolymerisation of the Nuclear Lamina
DVH24_012662, DVH24_020463, DVH24_023907, DVH24_030283, DVH24_018321 -> Protein of unknown function DUF3511, and Lecithin:cholesterol acyltransferase
DVH24_039397, DVH24_040027, DVH24_036226, DVH24_008285, DVH24_030258 -> ABC-transporter extension domain
DVH24_028113, DVH24_028116, DVH24_031272, DVH24_037456, DVH24_016294, DVH24_001753, DVH24_036729, DVH24_036731, DVH24_036730, DVH24_013153, DVH24_013144, DVH24_013154, DVH24_013145, DVH24_041674, DVH24_014331, DVH24_034659, DVH24_032065, DVH24_032386, DVH24_032385, DVH24_032387, DVH24_031562, DVH24_007874, DVH24_015287, DVH24_038434, DVH24_003826, MADS11 -> omega-3 fatty acid desaturase activity, and Diacylglycerol O-acyltransferase activity
DVH24_028116, DVH24_031272, DVH24_037456, DVH24_001753, DVH24_036729, DVH24_036731, DVH24_036730, DVH24_013153, DVH24_013154, DVH24_041674, DVH24_014331, DVH24_034659, DVH24_031562, DVH24_007874, DVH24_015287, DVH24_038434, DVH24_003826 -> Diacylglycerol O-acyltransferase activity, and omega-3 fatty acid desaturase activity
DVH24_037456, DVH24_001753, DVH24_036729, DVH24_036731, DVH24_036730, DVH24_041674, DVH24_014331, DVH24_034659, DVH24_031562, DVH24_007874, DVH24_015287, DVH24_038434 -> Diacylglycerol O-acyltransferase activity, and Phytol/farnesol kinase
DVH24_037456, DVH24_036729, DVH24_036730, DVH24_014331, DVH24_034659, DVH24_007874 -> Glycerol-3-phosphate dehydrogenase, NAD-dependent, and Diacylglycerol acyltransferase
